# Nucleotide metabolism > deoxynucleotides > biosynthesis > thymidylate synthase

Organism: Quercus lobata
Source: MapMan bin assignment (PLAZA 5.0)

Genes assigned to this bin (3):
- QL11p044277
- QL02p009412
- QL02p009415

Identifier: 6.3.1.2
Parent bin: Nucleotide metabolism > deoxynucleotides > biosynthesis
